Nitrogen metabolism in Tsukamurella asaccharolytica
Subsystem of 2592067.3 (emmamglass/ProbioticsAndWomensHealth), a genome-scale metabolic model of Tsukamurella asaccharolytica. It holds 5 reactions and 15 genes.
The model file names no subsystems; reactions are grouped by the subsystem or pathway that their identifiers have in BiGG, VMH, KEGG or MetaCyc, so a group may be only a fragment of its pathway.
Identifiers like reh:H16_B0658 are KEGG genes, often of other species, which seem to stand in for this genome's matching genes.

1. ethylnitronate:oxygen 2-oxidoreductase (nitrite-forming) (rxn14250_c), EC 1.13.12.16
   Ethylnitronate + O2 + H+ + FMNH2 ⇌ Acetaldehyde + Nitrite + H2O + FMN  (cytosol)
   Genes: reh:H16_B0658 or tsm:ASU32_15585 or reh:H16_B0364 or sphy:CHN51_00235

2. ammonium-hydroxide:NADP+ oxidoreductase (rxn14028_c), EC 1.7.1.4
   3 NADH + 4 H+ + Nitrite → NH4OH + H2O + 3 NAD  (cytosol)
   Genes: tsm:ASU32_07830 or drt:Dret_1495 or tsm:ASU32_07835

3. ammonia:ferricytochrome-c oxidoreductase (rxn03978_c), EC 1.7.2.2
   6 Cytochrome c3+ + 2 H2O + NH3 ⇌ 6 Cytochrome c2+ + 7 H+ + Nitrite  (cytosol)
   Genes: dak:DaAHT2_0048

4. ATP:carbamate phosphotransferase (rxn01016_c), EC 2.7.2.2
   Carbamate + ATP ⇌ ADP + Carbamoylphosphate  (cytosol)
   Genes: tsm:ASU32_14290 or tsm:ASU32_14285 or fsy:FsymDg_3316 or haxi:HAALTHF_04080n

5. reduced ferredoxin:dinitrogen oxidoreductase (ATP-hydrolysing) (rxn06874_c), EC 1.18.6.1
   N2 + 16 H2O + 16 ATP + 8 Reducedferredoxin ⇌ 16 ADP + 16 Phosphate + 2 NH3 + 6 H+ + 8 Oxidizedferredoxin + H2  (cytosol)
   Genes: bvr:BVIR_1576 or rru:Rru_A0795 or rsq:Rsph17025_0774